# Cell wall organisation > cell wall proteins > hydroxyproline-rich glycoprotein activities > extensin activities > extensin glycosylation

Organism: Cucumis sativus
Source: MapMan bin assignment (MapMan store resource 536)

Cell wall organisation > cell wall proteins > hydroxyproline-rich glycoprotein activities > extensin activities > extensin glycosylation > serine alpha-1,3-galactosyltransferase (SGT1) (1):
csav3_3g027570

Cell wall organisation > cell wall proteins > hydroxyproline-rich glycoprotein activities > extensin activities > extensin glycosylation > hydroxyproline beta-1,4-arabinosyltransferase (HPAT) (3):
- csav3_2g032270
- csav3_6g035870
- csav3_6g038980

Cell wall organisation > cell wall proteins > hydroxyproline-rich glycoprotein activities > extensin activities > extensin glycosylation > beta-1,2-arabinosyltransferase (RRA) (2):
csav3_3g044930, csav3_7g023280

Cell wall organisation > cell wall proteins > hydroxyproline-rich glycoprotein activities > extensin activities > extensin glycosylation > beta-1,3-arabinofuranosyltransferase (XEG113) (1):
- csav3_4g027890

Cell wall organisation > cell wall proteins > hydroxyproline-rich glycoprotein activities > extensin activities > extensin glycosylation > alpha-1,3-arabinofuranosyltransferase (ExAD) (1):
- csav3_3g039220

Identifier: 21.4.1.3.3
Parent bin: Cell wall organisation > cell wall proteins > hydroxyproline-rich glycoprotein activities > extensin activities
Child terms with annotated genes: Cell wall organisation > cell wall proteins > hydroxyproline-rich glycoprotein activities > extensin activities > extensin glycosylation > serine alpha-1,3-galactosyltransferase (SGT1) (1); Cell wall organisation > cell wall proteins > hydroxyproline-rich glycoprotein activities > extensin activities > extensin glycosylation > hydroxyproline beta-1,4-arabinosyltransferase (HPAT) (3); Cell wall organisation > cell wall proteins > hydroxyproline-rich glycoprotein activities > extensin activities > extensin glycosylation > beta-1,2-arabinosyltransferase (RRA) (2); Cell wall organisation > cell wall proteins > hydroxyproline-rich glycoprotein activities > extensin activities > extensin glycosylation > beta-1,3-arabinofuranosyltransferase (XEG113) (1); Cell wall organisation > cell wall proteins > hydroxyproline-rich glycoprotein activities > extensin activities > extensin glycosylation > alpha-1,3-arabinofuranosyltransferase (ExAD) (1)
